ATCC31280 (hongzhonglu/AlphaGEM): Carotenoid biosynthesis
Organism: Actinosynnema pretiosum
17 reactions and 8 genes.

- CMP-N-acetylneuraminate + GT1a ⇌ H+ + CMP + GQ1 in the cytosol. rxn03463 (EC 2.4.99.8), encoded by 42197.4.peg.6772 or 42197.4.peg.4497 or 42197.4.peg.5196.
- S-Adenosyl-L-methionine + tRNA uridine ⇌ 2 H+ + 5-Methylthioadenosine + tRNA 3-(3-amino-3-carboxypropyl)-uridine in the cytosol. S Adenosyl L methionine tRNA uridine 3 3 amino 3 carboxypropyltransferase (EC 2.5.1.25), encoded by 42197.4.peg.6772 or 42197.4.peg.4497 or 42197.4.peg.5196 or 42197.4.peg.1395 or 42197.4.peg.3854.
- CMP-N-acetylneuraminate + GD1a ⇌ H+ + CMP + GT1b in the cytosol. rxn03185 (EC 2.4.99.8), encoded by 42197.4.peg.5196 or 42197.4.peg.4497 or 42197.4.peg.6772.
- 2 Geranylgeranyl diphosphate → PPi + H+ + Prephytoene diphosphate in the cytosol. Geranylgeranyl diphosphate geranylgeranyl diphosphate geranylgeranyltransferase (EC 2.5.1.32, 2.5.1.99), encoded by 42197.4.peg.3855.
- Prephytoene diphosphate → PPi + H+ + 15-cis-Phytoene in the cytosol. prephytoene diphosphate geranylgeranyl diphosphate geranylgeranyltransferase (EC 2.5.1.32), encoded by 42197.4.peg.3855.
- Prephytoene diphosphate → PPi + H+ + Phytoene in the cytosol. prephytoene diphosphate geranylgeranyl diphosphate geranylgeranyltransferase (EC 2.5.1.32), encoded by 42197.4.peg.3855.
- Isopentenyldiphosphate + DMAPP → PPi + H+ + Geranyldiphosphate in the cytosol. Dimethylallyl-diphosphate:isopentenyl-diphosphate (EC 2.5.1.1), encoded by (42197.4.peg.5196 or 42197.4.peg.4497 or 42197.4.peg.6772) and (42197.4.peg.6772 or 42197.4.peg.4497 or 42197.4.peg.5196 or 42197.4.peg.1395 or 42197.4.peg.3854) and (42197.4.peg.5196 or 42197.4.peg.4497 or 42197.4.peg.6772) and (42197.4.peg.5196 or 42197.4.peg.6772 or 42197.4.peg.4497).
- Violaxanthin ⇌ Neoxanthin in the cytosol. violaxanthin-neoxanthin isomerase (epoxide-opening) (EC 5.3.99.9), encoded by 42197.4.peg.3610 or 42197.4.peg.6857.
- Isopentenyldiphosphate + Geranylgeranyl diphosphate → PPi + H+ + pendp in the cytosol. geranylgeranyl diphosphate isopentenyl diphosphate transtransferase (EC 2.5.1.81), encoded by 42197.4.peg.5196 or 42197.4.peg.6772 or 42197.4.peg.4497.
- Isopentenyldiphosphate + pendp → PPi + H+ + all-trans-Hexaprenyl diphosphate in the cytosol. PPTT (EC 2.5.1.-, 2.5.1.33), encoded by 42197.4.peg.5196 or 42197.4.peg.6772 or 42197.4.peg.4497.
- Isopentenyldiphosphate + all-trans-Hexaprenyl diphosphate → PPi + H+ + all-trans-Heptaprenyl diphosphate in the cytosol. trans-hexaprenyltranstransferase (EC 2.5.1.-, 2.5.1.30), encoded by 42197.4.peg.6772 or 42197.4.peg.4497 or 42197.4.peg.5196.
- Isopentenyldiphosphate + all-trans-Heptaprenyl diphosphate → PPi + H+ + Farnesylfarnesylgeraniol in the cytosol. rxn12008 (EC 2.5.1.-), encoded by 42197.4.peg.4497 or 42197.4.peg.6772 or 42197.4.peg.5196.
- CMP-N-acetylneuraminate + GM2 ⇌ H+ + CMP + GD2 in the cytosol. rxn06750 (EC 2.4.99.8), encoded by 42197.4.peg.5196 or 42197.4.peg.4497 or 42197.4.peg.6772.
- CMP-N-acetylneuraminate + GM3 ⇌ H+ + CMP + GD3 in the cytosol. CMP N acetylneuraminate alpha N acetylneuraminyl 2 3 beta D galactoside alpha 2 8 N acetylneuraminyltransferase (EC 2.4.99.8), encoded by 42197.4.peg.4497 or 42197.4.peg.6772 or 42197.4.peg.5196.
- CMP-N-acetylneuraminate + alpha-N-Acetylneuraminyl-2,3-beta-D-galactosyl-R ⇌ H+ + CMP + alpha-N-Acetylneuraminyl-2,8-alpha-N-acetylneuraminyl-2,3-beta-D- galactosyl-R in the cytosol. CMP N acetylneuraminate alpha N acetylneuraminyl 2 3 beta D galactoside alpha 2 8 N acetylneuraminyltransferase (EC 2.4.99.8), encoded by 42197.4.peg.4497 or 42197.4.peg.6772 or 42197.4.peg.5196.
- 9'-cis-Neoxanthin ⇌ 9-cis-Violaxanthin in the cytosol. violaxanthin neoxanthin isomerase epoxide opening (EC 5.3.99.9), encoded by 42197.4.peg.3610 or 42197.4.peg.6857.
- CMP-N-acetylneuraminate + GM1 ⇌ H+ + CMP + GD1b in the cytosol. rxn06759 (EC 2.4.99.8), encoded by 42197.4.peg.5196 or 42197.4.peg.6772 or 42197.4.peg.4497.

Genes: 42197.4.peg.4497, 42197.4.peg.6772, 42197.4.peg.5196, 42197.4.peg.3855, 42197.4.peg.1395, 42197.4.peg.3854, 42197.4.peg.3610, 42197.4.peg.6857